Heme O biosynthesis in Natronogracilivirga saccharolytica

Class: Porphyrin-containing compound metabolism. Proteins placed by automatic annotation (unreviewed entries).

Sub-pathway: heme O from protoheme
Step 1 of 1: heme o synthase (EC 2.5.1.141). Genes: cyoE (NATSA_00305, A0A8J7S6B3)
  heme b + (2E,6E)-farnesyl diphosphate + H2O = Fe(II)-heme o + diphosphate [RHEA:28070]
